Path2Models BMID000000140447: Valine, leucine and isoleucine biosynthesis
Organism: Photorhabdus asymbiotica subsp. asymbiotica (strain ATCC 43949 / 3105-77)
24 reactions and 26 genes.
The model assigns no subsystems; reactions are grouped by the KEGG pathway of their KEGG reaction, so a group may be only a fragment of its pathway. Arrows are two-way because the pipeline did not curate directions.

1. R03898 (MNXR15483_i), EC 4.2.1.35
   H2O + citraconate(2-) ⇌ D-erythro-3-methylmalate(2-)  (intracellular)
   Genes: PAU_01094 or PAU_01095
   KEGG R03898

2. (2R,3S)-3-methylmalate:NAD+ oxidoreductase (MNXR14719_i), EC 1.1.1.85, 1.1.1.n5
   NADH(2-) + CO(2) + 2-oxobutanoate ⇌ D-erythro-3-methylmalate(2-) + NAD(+)  (intracellular)
   Genes: PAU_01096
   KEGG R00994

3. 3-Isopropylmalate:NAD+ oxidoreductase (MNXR3132_i), EC 1.1.1.85
   H(+) + NADH(2-) + (2S)-2-isopropyl-3-oxosuccinate(2-) ⇌ NAD(+) + (2R,3S)-3-isopropylmalate(2-)  (intracellular)
   Genes: PAU_01096 or MetaCyc_GJQ0_1141_MONOMER
   KEGG R04426

4. 3-Isopropylmalate hydro-lyase (MNXR3133_i), EC 4.2.1.33
   (2R,3S)-3-isopropylmalate(2-) ⇌ 2-isopropylmaleate(2-) + H2O  (intracellular)
   Genes: PAU_01094 or PAU_01095 or MetaCyc_GJQ0_1139_MONOMER or MetaCyc_GJQ0_1140_MONOMER
   KEGG R04001

5. 2-Isopropylmalate hydro-lyase (MNXR3134_i), EC 4.2.1.33
   (2S)-2-isopropylmalate(2-) ⇌ 2-isopropylmaleate(2-) + H2O  (intracellular)
   Genes: PAU_01094 or PAU_01095 or MetaCyc_GJQ0_1139_MONOMER or MetaCyc_GJQ0_1140_MONOMER
   KEGG R03968

6. L-leucine:NAD+ oxidoreductase (deaminating) (MNXR5732_i), EC 1.4.1.9
   H(+) + NADH(2-) + NH4(+) + 4-methyl-2-oxopentanoate ⇌ L-leucine zwitterion + H2O + NAD(+)  (intracellular)
   Genes: PAU_04163
   KEGG R01088

7. L-Leucine:2-oxoglutarate aminotransferase (MNXR31792_i), EC 2.6.1.42, 2.6.1.6, 2.6.1.67
   4-methyl-2-oxopentanoate + L-glutamate ⇌ L-leucine zwitterion + 2-oxoglutarate  (intracellular)
   Genes: PAU_04163 or MetaCyc_GJQ0_4302_MONOMER
   KEGG R01090

8. L-Valine:2-oxoglutarate aminotransferase (MNXR32586_i), EC 2.6.1.42, 2.6.1.6
   3-methyl-2-oxobutanoate + L-glutamate ⇌ L-valine zwitterion + 2-oxoglutarate  (intracellular)
   Genes: PAU_04163 or PAU_00225 or PAU_01517 or MetaCyc_GJQ0_4302_MONOMER
   KEGG R01214

9. L-Isoleucine:2-oxoglutarate aminotransferase (MNXR31743_i), EC 2.6.1.42, 2.6.1.67
   2-oxoglutarate + L-isoleucine zwitterion ⇌ (S)-3-methyl-2-oxovalerate + L-glutamate  (intracellular)
   Genes: PAU_04163 or MetaCyc_GJQ0_4302_MONOMER
   KEGG R02199

10. (R)-2,3-Dihydroxy-3-methylpentanoate hydro-lyase (MNXR1536_i), EC 4.2.1.9
   H2O + (S)-3-methyl-2-oxovalerate ⇌ (2R,3R)-2,3-dihydroxy-3-methylpentanoate  (intracellular)
   Genes: PAU_04162 or MetaCyc_GJQ0_4301_MONOMER
   KEGG R05070

11. (R)-2,3-Dihydroxy-3-methylpentanoate:NADP+ oxidoreductase (isomerizing) (MNXR15892_i), EC 1.1.1.86
   H(+) + (R)-3-hydroxy-3-methyl-2-oxopentanoate + NADPH ⇌ (2R,3R)-2,3-dihydroxy-3-methylpentanoate + NADP(+)  (intracellular)
   Genes: PAU_04148
   KEGG R05068

12. (R)-2,3-Dihydroxy-3-methylbutanoate:NADP+ oxidoreductase (isomerizing) (MNXR15675_i), EC 1.1.1.86
   H(+) + 3-hydroxy-3-methyl-2-oxobutanoate + NADPH ⇌ NADP(+) + 2,3-dihydroxy-3-methylbutanoate  (intracellular)
   Genes: PAU_04148
   KEGG R04440

13. 2,3-Dihydroxy-3-methylbutanoate hydro-lyase (MNXR1535_i), EC 4.2.1.9
   2,3-dihydroxy-3-methylbutanoate ⇌ H2O + 3-methyl-2-oxobutanoate  (intracellular)
   Genes: PAU_04162 or MetaCyc_GJQ0_4301_MONOMER
   KEGG R01209, R04441

14. acetyl-CoA:3-methyl-2-oxobutanoate C-acetyltransferase (thioester-hydrolysing, carboxymethyl-forming) (MNXR3135_i), EC 2.3.3.13, 4.1.3.12
   H2O + acetyl-CoA(4-) + 3-methyl-2-oxobutanoate ⇌ H(+) + CoA + (2S)-2-isopropylmalate(2-)  (intracellular)
   Genes: PAU_01097 or MetaCyc_GJQ0_1142_MONOMER
   KEGG R01213

15. L-Valine:pyruvate aminotransferase (MNXR5342_i), EC 2.6.1.66
   3-methyl-2-oxobutanoate + L-alanine zwitterion ⇌ L-valine zwitterion + pyruvate  (intracellular)
   Genes: PAU_00225 or PAU_01517 or PAU_04163 or MetaCyc_GJQ0_232_MONOMER
   KEGG R01215

16. pyruvate:2-oxobutanoate acetaldehydetransferase (decarboxylating) (MNXR385_i), EC 2.2.1.6, 4.1.3.18
   H(+) + 2-oxobutanoate + pyruvate ⇌ (S)-2-hydroxy-2-ethyl-3-oxobutanoate + CO(2)  (intracellular)
   Genes: PAU_01101 or PAU_01102 or PAU_04164 or PAU_04165 or MetaCyc_GJQ0_1146_MONOMER or MetaCyc_GJQ0_1147_MONOMER or MetaCyc_GJQ0_4304_MONOMER
   KEGG R08648

17. (S)-2-Aceto-2-hydroxybutanoate:NADP+ oxidoreductase (isomerizing) (MNXR15893_i), EC 1.1.1.86, 5.4.99.3
   (S)-2-hydroxy-2-ethyl-3-oxobutanoate ⇌ (R)-3-hydroxy-3-methyl-2-oxopentanoate  (intracellular)
   Genes: PAU_04148
   KEGG R05069

18. pyruvate:pyruvate acetaldehydetransferase (decarboxylating) (MNXR392_i), EC 2.2.1.6, 4.1.3.18
   H(+) + 2 pyruvate ⇌ CO(2) + 2-acetyllactate  (intracellular)
   Genes: PAU_01101 or PAU_01102 or PAU_04164 or PAU_04165 or MetaCyc_GJQ0_4303_MONOMER or MetaCyc_GJQ0_1146_MONOMER or MetaCyc_GJQ0_1147_MONOMER or MetaCyc_GJQ0_4304_MONOMER
   KEGG R00006, R00226

19. 2-Acetolactate methylmutase (MNXR6714_i), EC 1.1.1.86, 5.4.99.3
   3-hydroxy-3-methyl-2-oxobutanoate ⇌ 2-acetyllactate  (intracellular)
   Genes: PAU_04148
   KEGG R03052, R05071

20. R01652 (MNXR3962_i), EC 1.1.1.85
   H(+) + (2S)-2-isopropyl-3-oxosuccinate(2-) ⇌ CO(2) + 4-methyl-2-oxopentanoate  (intracellular)
   Genes: PAU_01096
   KEGG R01652

21. L-Valine:NAD+ oxidoreductase(deaminating) (MNXR14818_i), EC 1.4.1.23, 1.4.1.9
   H(+) + NADH(2-) + NH4(+) + 3-methyl-2-oxobutanoate ⇌ L-valine zwitterion + H2O + NAD(+)  (intracellular)
   Genes: PAU_00225 or PAU_01517 or PAU_04163
   KEGG R01434

22. L-Isoleucine:NAD+ oxidoreductase(deaminating) (MNXR14982_i), EC 1.4.1.9
   H2O + L-isoleucine zwitterion + NAD(+) ⇌ H(+) + NADH(2-) + NH4(+) + (S)-3-methyl-2-oxovalerate  (intracellular)
   Genes: PAU_04163
   KEGG R02196

23. L-threonine ammonia-lyase (2-oxobutanoate-forming) (MNXR5058_i), EC 4.3.1.19
   NH4(+) + 2-oxobutanoate ⇌ L-threonine zwitterion  (intracellular)
   Genes: PAU_04161 or MetaCyc_GJQ0_4300_MONOMER
   KEGG R00996

24. (R)-2-Methylmalate hydro-lyase (MNXR7636_i), EC 4.2.1.35
   H2O + citraconate(2-) ⇌ D-citramalate(2-)  (intracellular)
   Genes: PAU_01094 or PAU_01095
   KEGG R03896

Genes: PAU_04161, MetaCyc_GJQ0_4300_MONOMER, PAU_04163, PAU_00225, PAU_01517, MetaCyc_GJQ0_4302_MONOMER, PAU_01094, PAU_01095, PAU_01096, PAU_04148, MetaCyc_GJQ0_1139_MONOMER, MetaCyc_GJQ0_1140_MONOMER, MetaCyc_GJQ0_1141_MONOMER, PAU_01097, MetaCyc_GJQ0_1142_MONOMER, MetaCyc_GJQ0_232_MONOMER, PAU_04162, MetaCyc_GJQ0_4301_MONOMER, PAU_01101, PAU_01102, PAU_04164, PAU_04165, MetaCyc_GJQ0_1146_MONOMER, MetaCyc_GJQ0_1147_MONOMER, MetaCyc_GJQ0_4304_MONOMER, MetaCyc_GJQ0_4303_MONOMER